Organism: Lotus japonicus
Source: MapMan bin assignment (MapMan store resource 543)

Genes assigned to this bin (3):
- lotjagi6g1v0210900
- lotjagi5g1v0235100
- lotjagi6g1v0258900

MapMan bin: External stimuli response > light > red/far red light > phytochrome photoreceptor (PHY)
Identifier: 26.1.1.1
Parent bin: External stimuli response > light > red/far red light
